Nucleotides and nucleic acids in Acinetobacter marinus ANC 3699
Subsystem of EMBL GEMs Acinetobacter marinus ANC 3699, a genome-scale metabolic model of Acinetobacter marinus ANC 3699. It holds 3 reactions and 1 gene.
The model file names no subsystems; reactions are grouped by the subsystem or pathway that their identifiers have in BiGG, VMH, KEGG or MetaCyc, so a group may be only a fragment of its pathway.

- ATP + Deoxycytidine → ADP + DCMP + H+ in the cytosol. Deoxycytidine kinase (EC 2.7.1.145, 2.7.1.213, 2.7.1.74), no gene assigned.
- ATP + Deoxyinosine → ADP + DIMP in the cytosol. Deoxyinosine kinase, no gene assigned.
- 2 H2O + O2 + Urate → Allantoin + CO2 + Hydrogen peroxide in the cytosol. Uricase (EC 1.7.3.3), encoded by WP_092618434.1.